Pathway: Penicillin and cephalosporin biosynthesis - Trichormus variabilis
KEGG pathway ava00311
Organism: Trichormus variabilis (Prokaryotes > Bacteria > Cyanobacteriota > Trichormus)
The steps and any description are KEGG's general ones. This genome's genes are matched to them by orthology.
Class: Metabolism > Biosynthesis of other secondary metabolites

Reactions
- Penicillin => 6-Aminopenicillanate. Penicillin + H2O <=> Carboxylate + 6-Aminopenicillanate (R02170, EC 3.5.1.11). Catalysed by penicillin G amidase: Ava_1773.
- Penicillin => Penicilloic acid. Penicillin + H2O <=> Penicilloic acid (R06363, EC 3.5.2.6). Catalysed by beta-lactamase class A: Ava_1408, Ava_2092.
